Archaella in Methanothrix soehngenii GP6

Genome GCF_000204415.1 (Euryarchaeota); 1 of 14 orthologous groups present.

- ArnR, Transcriptional regulator of archaellar expression ArnR (COG4742): MCON_RS01710 (WP_052297509.1, 106 aa)
Not found in this genome: ArlA (COG1681), ArlJ (COG1955), ArlH (COG2874), ArlD (COG3351), ArlC (COG3352), ArlF (COG3353), ArlG (COG3354), AbfR1 (COG3355), ArlK (COG6082), ArlX (COG6090), CheF (COG2469), EarA (COG3373), TbsP (COG6084)
